One subsystem of Gut microbiome atlas model msp_0672, a genome-scale metabolic model of unclassified Opitutae (metagenomic species pangenome msp_0672): 7 reactions.
The model file names no subsystems; reactions are grouped by the subsystem or pathway that their identifiers have in BiGG, VMH, KEGG or MetaCyc, so a group may be only a fragment of its pathway.

- Pyruvate + Malonyl-CoA <-> Acetyl-CoA + Oxaloacetate in the cytosol. Malonyl-CoA:pyruvate carboxyltransferase (EC 2.1.3.1), no gene assigned.
- CoA + Propionyladenylate -> AMP + Propionyl-CoA in the cytosol. Propinol adenylate:CoA ligase (AMP-forming) (EC 6.2.1.1, 6.2.1.17), no gene assigned.
- Phosphate + H+ + Propionyl-CoA <-> CoA + Propionyl phosphate in the cytosol. acetyl-CoA:phosphate acetyltransferase (EC 2.3.1.8), no gene assigned.
- ADP + Propionyl phosphate -> ATP + H+ + Propionate in the cytosol. ATP:acetate phosphotransferase (EC 2.7.2.1, 2.7.2.15), no gene assigned.
- PPi + Propionyladenylate -> ATP + H+ + Propionate in the cytosol. Propanoate:CoA ligase (AMP-forming) (EC 6.2.1.1, 6.2.1.17), no gene assigned.
- NADPH + H+ + 2-Oxopropanal -> NADP + Acetol in the cytosol. aldose reductase (methylglyoxal) (EC 1.1.1.-), no gene assigned.
- CoA + 2-Oxobutyrate -> Formate + Propionyl-CoA in the cytosol. Acetyl-CoA:formate C-acetyltransferase (EC 2.3.1.54), no gene assigned.

Subsystem: Propanoate metabolism